Organism: Ophiocordyceps camponoti-floridani. Proteins placed by automatic annotation (unreviewed entries).

Sub-pathway: chorismate from D-erythrose 4-phosphate and phosphoenolpyruvate
Step 1 of 7: 3-deoxy-7-phosphoheptulonate synthase (EC 2.5.1.54). Genes: GQ602_003282 (A0A8H4VE21)
  D-erythrose 4-phosphate + phosphoenolpyruvate + H2O = 7-phospho-2-dehydro-3-deoxy-D-arabino-heptonate + phosphate [RHEA:14717]
Step 6 of 7: 3-phosphoshikimate 1-carboxyvinyltransferase (EC 2.5.1.19); 3-dehydroquinate synthase (EC 4.2.3.4); 3-dehydroquinate dehydratase (EC 4.2.1.10); shikimate dehydrogenase (NADP(+)) (EC 1.1.1.25); shikimate kinase (EC 2.7.1.71). Genes: GQ602_004274 (A0A8H4Q6Y8)
  3-phosphoshikimate + phosphoenolpyruvate = 5-O-(1-carboxyvinyl)-3-phosphoshikimate + phosphate [RHEA:21256]
  7-phospho-2-dehydro-3-deoxy-D-arabino-heptonate = 3-dehydroquinate + phosphate [RHEA:21968]
  3-dehydroquinate = 3-dehydroshikimate + H2O [RHEA:21096]
  shikimate + NADP(+) = 3-dehydroshikimate + NADPH + H(+) [RHEA:17737]
  shikimate + ATP = 3-phosphoshikimate + ADP + H(+) [RHEA:13121]

Not placed at a step:
Other members. Genes: GQ602_003777 (A0A8H4VEI8)

Pathway: chorismate biosynthesis (metabolic intermediate biosynthesis) in Ophiocordyceps camponoti-floridani.
